One subsystem of EMBL GEMs Pseudoclavibacter soli DSM 23366, a genome-scale metabolic model of Pseudoclavibacter soli DSM 23366: 4 reactions and 1 gene.
The model file names no subsystems; reactions are grouped by the subsystem or pathway that their identifiers have in BiGG, VMH, KEGG or MetaCyc, so a group may be only a fragment of its pathway.

1. DCPDPS
   Farnesyl diphosphate + 7 Isopentenyl diphosphate => 7 Diphosphate + (E,E,E,E,E,E,E,Z,Z) Decaprenyl diphosphate  (cytosol)

2. UDPDPS2
   Isopentenyl diphosphate + (E,E,E,E,E,E,E,Z,Z) Decaprenyl diphosphate => Diphosphate + Undecaprenyl diphosphate  (cytosol)
   Genes: WP_051224372.1

3. Decaprenyl synthase, EC 2.5.1.91
   Farnesyl diphosphate + 7 Isopentenyl diphosphate => 7 Diphosphate + All trans Decaprenyl diphosphate  (cytosol)

4. Undecaprenyl-diphosphate synthase
   Isopentenyl diphosphate + All trans Decaprenyl diphosphate => Diphosphate + Undecaprenyl diphosphate  (cytosol)
   Genes: WP_051224372.1

Subsystem: Polyprenyl Metabolism